Organism: Elaeis guineensis
Source: MapMan bin assignment (PLAZA 5.0)

Genes assigned to this bin (3):
- p5.00_sc00072_p0033
- p5.00_sc00072_p0034
- p5.00_sc00127_p0067

MapMan bin: Amino acid metabolism > biosynthesis > shikimate family > tryptophan > tryptophan synthase heterodimer > subunit alpha
Identifier: 4.1.5.3.5.1
Parent bin: Amino acid metabolism > biosynthesis > shikimate family > tryptophan > tryptophan synthase heterodimer
